Organism: Pseudomonas borbori. Proteins placed by automatic annotation (unreviewed entries).

Sub-pathway: protein N(6)-(lipoyl)lysine from octanoyl-[acyl-carrier-protein]
Step 1 of 2: lipoyl(octanoyl) transferase (EC 2.3.1.181). Genes: lipB (SAMN05216190_106140, A0A1I5NH08)
  octanoyl-[ACP] + L-lysyl-[protein] = N(6)-octanoyl-L-lysyl-[protein] + holo-[ACP] + H(+) [RHEA:17665]
Step 2 of 2: lipoyl synthase (EC 2.8.1.8). Genes: lipA (SAMN05216190_106139, A0A1I5NFC0)
  [[Fe-S] cluster scaffold protein carrying a second [4Fe-4S](2+) cluster] + N(6)-octanoyl-L-lysyl-[protein] + 2 oxidized [2Fe-2S]-[ferredoxin] + 2 S-adenosyl-L-methionine + 4 H(+) = [[Fe-S] cluster scaffold protein] + N(6)-[(R)-dihydrolipoyl]-L-lysyl-[protein] + 4 Fe(3+) + 2 hydrogen sulfide + 2 5'-deoxyadenosine + 2 L-methionine + 2 reduced [2Fe-2S]-[ferredoxin] [RHEA:16585]

Pathway: protein lipoylation via endogenous pathway (protein modification) in Pseudomonas borbori.
